Organism: Novosphingobium lindaniclasticum LE124. Proteins placed by automatic annotation (unreviewed entries).

Sub-pathway: isopentenyl diphosphate from 1-deoxy-D-xylulose 5-phosphate
Step 1 of 6: 1-deoxy-D-xylulose-5-phosphate reductoisomerase (EC 1.1.1.267). Genes: L284_01680 (T0I2C2)
  2-C-methyl-D-erythritol 4-phosphate + NADP(+) = 1-deoxy-D-xylulose 5-phosphate + NADPH + H(+) [RHEA:13717]
Step 3 of 6: 4-(cytidine 5'-diphospho)-2-C-methyl-D-erythritol kinase (EC 2.7.1.148). Genes: ispE (L284_23045, T0H2U7)
  4-CDP-2-C-methyl-D-erythritol + ATP = 4-CDP-2-C-methyl-D-erythritol 2-phosphate + ADP + H(+) [RHEA:18437]
Step 4 of 6: 2-C-methyl-D-erythritol 2,4-cyclodiphosphate synthase (EC 4.6.1.12); 2-C-methyl-D-erythritol 4-phosphate cytidylyltransferase (EC 2.7.7.60). Genes: ispDF (L284_03605, T0I3G5)
  4-CDP-2-C-methyl-D-erythritol 2-phosphate = 2-C-methyl-D-erythritol 2,4-cyclic diphosphate + CMP [RHEA:23864]
  2-C-methyl-D-erythritol 4-phosphate + CTP + H(+) = 4-CDP-2-C-methyl-D-erythritol + diphosphate [RHEA:13429]
Step 5 of 6: (E)-4-hydroxy-3-methylbut-2-enyl-diphosphate synthase (flavodoxin) (EC 1.17.7.3). Genes: ispG (L284_04540, T0HQ08)
  (2E)-4-hydroxy-3-methylbut-2-enyl diphosphate + oxidized [flavodoxin] + H2O + 2 H(+) = 2-C-methyl-D-erythritol 2,4-cyclic diphosphate + reduced [flavodoxin] [RHEA:43604]
Step 6 of 6: 4-hydroxy-3-methylbut-2-enyl diphosphate reductase (EC 1.17.7.4). Genes: ispH (L284_23395, T0I6A0)
  isopentenyl diphosphate + 2 oxidized [2Fe-2S]-[ferredoxin] + H2O = (2E)-4-hydroxy-3-methylbut-2-enyl diphosphate + 2 reduced [2Fe-2S]-[ferredoxin] + 2 H(+) [RHEA:24488]
  dimethylallyl diphosphate + 2 oxidized [2Fe-2S]-[ferredoxin] + H2O = (2E)-4-hydroxy-3-methylbut-2-enyl diphosphate + 2 reduced [2Fe-2S]-[ferredoxin] + 2 H(+) [RHEA:24825]

Pathway: isopentenyl diphosphate biosynthesis via DXP pathway (isoprenoid biosynthesis) in Novosphingobium lindaniclasticum LE124.
